Nitrogen metabolism in Ferrimonas balearica DSM 9799
Subsystem of EMBL GEMs Ferrimonas balearica DSM 9799, a genome-scale metabolic model of Ferrimonas balearica DSM 9799. It holds 10 reactions and 9 genes.
The model file names no subsystems; reactions are grouped by the subsystem or pathway that their identifiers have in BiGG, VMH, KEGG or MetaCyc, so a group may be only a fragment of its pathway.

- Allantoin + H2O => Allantoate + H+ in the cytosol. Allantoinase (EC 3.5.2.5), encoded by FBAL_RS07895 or FBAL_RS08210.
- H+ + Nitrous oxide + NADH => H2O + NAD+ + Nitrogen in the cytosol. Nitrous oxide reductase (nadh) (EC 1.7.99.6), encoded by hcp.
- Menaquinol 8 [cytosol] + Nitrate [periplasm] => Menaquinone 8 [cytosol] + H2O [periplasm] + Nitrite [periplasm]. Nitrate reductase (Menaquinol-8) (periplasm) (EC 1.7.99.4), no gene assigned.
- 3 Ubiquinol-8 [cytosol] + 2 H+ [periplasm] + Nitrite [periplasm] => 3 Ubiquinone-8 [cytosol] + 2 H2O [periplasm] + Ammonium [periplasm]. Nitrite Reductase (Ubiquinole-8, periplasm), encoded by WP_013344155.1 and FBAL_RS03305 and nrfD and nrfA.
- 3 Menaquinol 8 [cytosol] + 2 H+ [periplasm] + Nitrite [periplasm] => 3 Menaquinone 8 [cytosol] + 2 H2O [periplasm] + Ammonium [periplasm]. Nitrite Reductase (Menaquinole-8, periplasm), encoded by WP_013344155.1 and FBAL_RS03305 and nrfD and nrfA.
- NADH + 2 Nitric oxide + 2 O2 => H+ + NAD+ + 2 Nitrate in the cytosol. Nitric oxide dioxygenase (EC 1.14.12.17), encoded by hmpA.
- 4 H+ [cytosol] + Nitrate [cytosol] + 2 Ferrocytochrome C [cytosol] => H2O [cytosol] + Nitrite [cytosol] + 2 H+ [periplasm] + 2 Ferricytochrome c [cytosol]. Nitrate reductase (Cytochrome c) periplasmic, no gene assigned.
- NADPH + 2 Nitric oxide + 2 O2 => H+ + NADP+ + 2 Nitrate in the cytosol. Nitric oxide dioxygenase (EC 1.14.12.17), encoded by hmpA.
- H2O + O2 + Tyramine => 4-Hydroxyphenylacetaldehyde + Hydrogen peroxide + Ammonium in the periplasm. Tyramine:oxygen oxidoreductase(deaminating)(flavin-containing) (periplasm) (EC 1.4.99.4), no gene assigned.
- 2 H+ + H2O + (-)-Ureidoglycolate => CO2 + Glyoxylate + 2 Ammonium in the cytosol. Ureidoglycolate hydrolase (EC 3.5.3.19), encoded by FBAL_RS18605.

Genes: FBAL_RS07895, FBAL_RS08210, hcp, hmpA, WP_013344155.1, FBAL_RS03305, nrfD, nrfA, FBAL_RS18605